Catabolism of salicylate esters (SalDE Operon activation) (SMP0538594)

Organism: Yersinia pseudotuberculosis PB1/+
Category: Metabolite Pathway / Metabolic
Propagated by homology from SMP0290494

Description
The salDE operon in Acinetobacter sp. strain ADP1 plays a critical role in the catabolism of ethyl salicylate, enabling the bacterium to utilize this aromatic ester as a carbon source. The operon is induced by the presence of ethyl salicylate through the action of the Arer protein, an aromatic-responsive transcriptional regulator. When ethyl salicylate is present in the environment, it binds to Arer, causing a conformational change that allows Arer to activate the transcription of the salDE operon. The operon encodes two key proteins: SalD, a transporter responsible for the uptake of ethyl salicylate into the cell, and SalE, an esterase that hydrolyzes ethyl salicylate into salicylate and ethanol. The salicylate produced by SalE serves as a critical inducer for the salAR operon, which encodes enzymes that further metabolize salicylate into catechol and ultimately feeding into the TCA cycle for energy production. Thus, the salDE operon acts as a crucial link between the transport and initial breakdown of ethyl salicylate and the activation of downstream metabolic pathways, enabling the bacterium to efficiently degrade and utilize this aromatic compound. The regulatory role of Arer ensures that the operon is expressed only when ethyl salicylate is available, optimizing the cell's metabolic response to environmental conditions.

Compounds and other labels in the diagram
Ethanol; Ethyl salicylate; Promoter; Salicylic acid